L-methionine biosynthesis via salvage pathway in Aquipseudomonas campi

Class: Amino-acid biosynthesis. Proteins placed by automatic annotation (unreviewed entries).

Sub-pathway: L-methionine from S-methyl-5-thio-alpha-D-ribose 1-phosphate
Step 1 of 6: S-methyl-5-thioribose-1-phosphate isomerase (EC 5.3.1.23). Genes: mtnA (HNE05_10985, A0A6M8FHT3)
  5-(methylsulfanyl)-alpha-D-ribose 1-phosphate = 5-(methylsulfanyl)-D-ribulose 1-phosphate [RHEA:19989]
  5-deoxy-alpha-D-ribose 1-phosphate = 5-deoxy-D-ribulose 1-phosphate [RHEA:61296]
Step 2 of 6: methylthioribulose 1-phosphate dehydratase (EC 4.2.1.109). Genes: mtnB (HNE05_08350, A0A6M8F7U5)
  5-(methylsulfanyl)-D-ribulose 1-phosphate = 5-methylsulfanyl-2,3-dioxopentyl phosphate + H2O [RHEA:15549]
Step 3 of 6: acireductone synthase (EC 3.1.3.77). Genes: mtnC (HNE05_08340, A0A6M8FHD2)
  5-methylsulfanyl-2,3-dioxopentyl phosphate + H2O = 1,2-dihydroxy-5-(methylsulfanyl)pent-1-en-3-one + phosphate [RHEA:21700]
Step 5 of 6: acireductone dioxygenase (Ni(2+)-requiring) (EC 1.13.11.53); acireductone dioxygenase (Fe(2+)-requiring) (EC 1.13.11.54). Genes: mtnD (HNE05_08345, A0A6M8FGY2)
  1,2-dihydroxy-5-(methylsulfanyl)pent-1-en-3-one + O2 = 3-(methylsulfanyl)propanoate + CO + formate + 2 H(+) [RHEA:14161]
  1,2-dihydroxy-5-(methylsulfanyl)pent-1-en-3-one + O2 = 4-methylsulfanyl-2-oxobutanoate + formate + 2 H(+) [RHEA:24504]
